RNA processing > messenger ribonucleoparticle (mRNP) export > mRNP remodeling > ATP-dependent helicase (DBP5/LOS4)
Elaeis guineensis, MapMan bin assignment (PLAZA 5.0)

Identifier: 16.10.3.1
Parent bin: RNA processing > messenger ribonucleoparticle (mRNP) export > mRNP remodeling

Genes assigned to this bin (2):
- p5.00_sc00237_p0005
- p5.00_sc00004_p0425
